N(7)-methylguanine-tRNA biosynthesis in Geobacillus thermopakistaniensis

Class: tRNA modification. Proteins placed by automatic annotation (unreviewed entries).

Member: tRNA (guanine(46)-N(7))-methyltransferase (EC 2.1.1.33). Genes: trmB (T260_00990, A0A7U9JDZ9)
  guanosine(46) in tRNA + S-adenosyl-L-methionine = N(7)-methylguanosine(46) in tRNA + S-adenosyl-L-homocysteine [RHEA:42708]
